One subsystem of EMBL GEMs bacterium 2013Ark19i 2013Arg14, a genome-scale metabolic model of bacterium 2013Ark19i 2013Arg14: 14 reactions and 1 gene.
The model file names no subsystems; reactions are grouped by the subsystem or pathway that their identifiers have in BiGG, VMH, KEGG or MetaCyc, so a group may be only a fragment of its pathway.

- D-Arabinose 5-phosphate + H2O + Phosphoenolpyruvate → 3-Deoxy-D-manno-octulosonate 8-phosphate + Phosphate in the cytosol. 3-deoxy -D-manno-octulosonic -acid 8-phosphate synthase (EC 2.5.1.55), no gene assigned.
- H2O + 3-Deoxy-D-manno-octulosonate 8-phosphate → 3-Deoxy-D-manno-2-octulosonate + Phosphate in the cytosol. 3-deoxy-manno-octulosonate-8-phosphatase (EC 3.1.3.45), no gene assigned.
- (R)-3-Hydroxytetradecanoyl-[acyl-carrier protein] + UDP-N-acetyl-D-glucosamine ⇌ Acyl carrier protein + UDP-3-O-(3-hydroxytetradecanoyl)-N-acetylglucosamine in the cytosol. UDP-N-acetylglucosamine acyltransferase (EC 2.3.1.129), no gene assigned.
- H2O + UDP-3-O-(3-hydroxytetradecanoyl)-N-acetylglucosamine → Acetate + UDP-3-O-(3-hydroxytetradecanoyl)-D-glucosamine in the cytosol. UDP-3-O-acetylglucosamine deacetylase (EC 3.5.1.108), no gene assigned.
- (R)-3-Hydroxytetradecanoyl-[acyl-carrier protein] + UDP-3-O-(3-hydroxytetradecanoyl)-D-glucosamine → Acyl carrier protein + H+ + UDP-2,3-bis(3-hydroxytetradecanoyl)glucosamine in the cytosol. UDP-3-O-(3-hydroxymyristoyl)glucosamine acyltransferase (EC 2.3.1.191), no gene assigned.
- 2,3-Bis(3-hydroxytetradecanoyl)-beta-D-glucosaminyl 1-phosphate + UDP-2,3-bis(3-hydroxytetradecanoyl)glucosamine → H+ + Lipid A Disaccharide + UDP in the cytosol. Lipid A disaccaride synthase (EC 2.4.1.182), no gene assigned.
- ATP + Lipid A Disaccharide → ADP + H+ + 2,3,2'3'-Tetrakis(beta-hydroxymyristoyl)-D-glucosaminyl-1,6-beta-D-glucosamine 1,4'-bisphosphate in the cytosol. Tetraacyldisaccharide 4'kinase (EC 2.7.1.130), no gene assigned.
- CMP-3-deoxy-D-manno-octulosonate + 2,3,2'3'-Tetrakis(beta-hydroxymyristoyl)-D-glucosaminyl-1,6-beta-D-glucosamine 1,4'-bisphosphate → CMP + H+ + KDO-lipid IV(A) in the cytosol. 3-deoxy-D-manno-octulosonic acid transferase (EC 2.4.99.12), no gene assigned.
- CMP-3-deoxy-D-manno-octulosonate + KDO-lipid IV(A) → CMP + H+ + KDO(2)-lipid IV(A) in the cytosol. 3-deoxy-D-manno-octulosonic acid transferase (EC 2.4.99.13), no gene assigned.
- Dodecanoyl-ACP (n-C12:0ACP) + KDO(2)-lipid IV(A) → Acyl carrier protein + KDO(2)-lipid IV(A) with laurate in the cytosol. Endotoxin Synthesis (lauroyl transferase) (EC 2.3.1.241), no gene assigned.
- KDO(2)-lipid IV(A) with laurate + Myristoyl-ACP (n-C14:0ACP) → Acyl carrier protein + KDO(2)-lipid (A) in the cytosol. Endotoxin Synthesis (myristoyl transferase) (EC 2.3.1.243), no gene assigned.
- ATP [cytosol] + H2O [cytosol] + KDO(2)-lipid (A) [cytosol] → ADP [cytosol] + H+ [cytosol] + Phosphate [cytosol] + KDO(2)-lipid (A) [periplasm]. Lipid A transport via ABC system (periplasm), no gene assigned.
- KDO(2)-lipid (A) [periplasm] → KDO(2)-lipid (A) [extracellular space]. Lipid A transport via vector (periplasm to extracellular), no gene assigned.
- H2O + UDP-2,3-bis(3-hydroxytetradecanoyl)glucosamine → 2 H+ + 2,3-Bis(3-hydroxytetradecanoyl)-beta-D-glucosaminyl 1-phosphate + UMP in the cytosol. UDP-sugar hydrolase (EC 3.6.1.54), encoded by WP_092402612.1.

Subsystem: Lipopolysaccharide Biosynthesis / Recycling